Tyrosine metabolism in Klebsiella michiganensis 10 5250
Subsystem of AGORA2 Klebsiella michiganensis 10 5250, a genome-scale metabolic model of Klebsiella michiganensis 10 5250, version 2.01. It holds 13 reactions and 27 genes.
Reactions are grouped by the subsystem they have in other AGORA2 strains.

reaction | equation | compartment | EC | gene rule | PMID
3-Hydroxyphenylacetate,NADH:oxygen oxidoreductase (3-hydroxylating) | 3-Hydroxyphenylacetate + proton + Nicotinamide adenine dinucleotide - reduced + O2 -> (3,4-dihydroxyphenyl)acetate + Water + Nicotinamide adenine dinucleotide | cytoplasm | 1.14.13.3 | Klebsiella_michiganensis_10_5250__.RAST.CDS.392 or Klebsiella_michiganensis_10_5250__.RAST.CDS.4117 | -
3,4-dihydroxyphenylacetate 2,3-dioxygenase | (3,4-dihydroxyphenyl)acetate + O2 -> 5-Carboxymethyl-2-hydroxymuconate semialdehyde + proton | cytoplasm | 1.13.11.15 | Klebsiella_michiganensis_10_5250__.RAST.CDS.4123 | -
4 carboxy 2 hydroxymuconate 6 semialdehyde dehydrogenase | 5-Carboxymethyl-2-hydroxymuconate semialdehyde + Water + Nicotinamide adenine dinucleotide -> 5-Carboxymethyl-2-hydroxymuconate + 2 proton + Nicotinamide adenine dinucleotide - reduced | cytoplasm | 1.1.1.312 | Klebsiella_michiganensis_10_5250__.RAST.CDS.4124 | -
5 carboxymethyl 2 hydroxymuconate delta isomerase | 5-Carboxymethyl-2-hydroxymuconate <-> 5-Carboxy-2-oxohept-3-enedioate | cytoplasm | 5.3.3.10 | Klebsiella_michiganensis_10_5250__.RAST.CDS.4122 | -
5 carboxy 2 oxohept 3 enedioate decarboxylation | 5-Carboxy-2-oxohept-3-enedioate + proton -> 2-Hydroxyhepta-2-4-dienedioate + Carbon dioxide | cytoplasm | 4.1.1.68 | Klebsiella_michiganensis_10_5250__.RAST.CDS.4125 or Klebsiella_michiganensis_10_5250__.RAST.CDS.4126 | -
2-hydroxyhepta-2,4-diene-1,7-dioate isomerase | 2-Hydroxyhepta-2-4-dienedioate <-> 2-Oxohept-3-ene-1,7-dioate | cytoplasm | 4.1.1.68 | Klebsiella_michiganensis_10_5250__.RAST.CDS.4125 or Klebsiella_michiganensis_10_5250__.RAST.CDS.4126 | -
2-oxo-hept-3-ene-1,7-dioate hydratase | 2-Oxohept-3-ene-1,7-dioate + Water -> 2,4-Dihydroxyhept-2-enedioate | cytoplasm | 4.2.1.- | Klebsiella_michiganensis_10_5250__.RAST.CDS.4121 | -
4-hydroxyphenylacetate,nadh[c]:oxygen oxidoreductase (3-hydroxylating) | 4-hydroxyphenylacetate + proton + Nicotinamide adenine dinucleotide - reduced + O2 -> (3,4-dihydroxyphenyl)acetate + Water + Nicotinamide adenine dinucleotide | cytoplasm | 1.14.13.3 | Klebsiella_michiganensis_10_5250__.RAST.CDS.392 or Klebsiella_michiganensis_10_5250__.RAST.CDS.4117 | -
prephenate dehydrogenase | Nicotinamide adenine dinucleotide + Prephenate -> 3-(4-hydroxyphenyl)pyruvate + Carbon dioxide + Nicotinamide adenine dinucleotide - reduced | cytoplasm | 1.3.1.12 | Klebsiella_michiganensis_10_5250__.RAST.CDS.2076 | -
4-Hydroxyphenylpyruvate:Oxygen Oxidoreductase | 3-(4-hydroxyphenyl)pyruvate + O2 -> Carbon dioxide + homogentisate | cytoplasm | 1.13.11.27 | Klebsiella_michiganensis_10_5250__.RAST.CDS.4279 or Klebsiella_michiganensis_10_5250__.RAST.CDS.62 or Klebsiella_michiganensis_10_5250__.RAST.CDS.63 | -
Tyrosine Transaminase | 2-Oxoglutarate + L-tyrosine <-> 3-(4-hydroxyphenyl)pyruvate + L-glutamate | cytoplasm | 2.6.1.1, 2.6.1.5, 2.6.1.57, 2.6.1.9 | Klebsiella_michiganensis_10_5250__.RAST.CDS.4911 or Klebsiella_michiganensis_10_5250__.RAST.CDS.5373 or Klebsiella_michiganensis_10_5250__.RAST.CDS.5325 or Klebsiella_michiganensis_10_5250__.RAST.CDS.808 or Klebsiella_michiganensis_10_5250__.RAST.CDS.4748 or Klebsiella_michiganensis_10_5250__.RAST.CDS.2624 or Klebsiella_michiganensis_10_5250__.RAST.CDS.4730 or Klebsiella_michiganensis_10_5250__.RAST.CDS.3601 or Klebsiella_michiganensis_10_5250__.RAST.CDS.4913 or Klebsiella_michiganensis_10_5250__.RAST.CDS.5130 or Klebsiella_michiganensis_10_5250__.RAST.CDS.4082 or Klebsiella_michiganensis_10_5250__.RAST.CDS.2154 or Klebsiella_michiganensis_10_5250__.RAST.CDS.3760 or (unknown gene and Klebsiella_michiganensis_10_5250__.RAST.CDS.1471) | -
PrephenateNADP+ oxidoreductase(decarboxylating) | Nicotinamide adenine dinucleotide phosphate + Prephenate -> 3-(4-hydroxyphenyl)pyruvate + Carbon dioxide + Nicotinamide adenine dinucleotide phosphate - reduced | cytoplasm | 1.3.1.13 | Klebsiella_michiganensis_10_5250__.RAST.CDS.2076 | -
Tyramine:Oxygen Oxidoreductase (Deaminating) (Flavin-Containing) (Cytosol) | Water + O2 + Tyramine -> (4-hydroxyphenyl)acetaldehyde + Hydrogen peroxide + Ammonium | cytoplasm | 1.4.3.21, 1.4.3.4, 1.4.9.2, 1.4.99.4 | Klebsiella_michiganensis_10_5250__.RAST.CDS.790 | -

Genes: Klebsiella_michiganensis_10_5250__.RAST.CDS.4279, Klebsiella_michiganensis_10_5250__.RAST.CDS.62, Klebsiella_michiganensis_10_5250__.RAST.CDS.63, Klebsiella_michiganensis_10_5250__.RAST.CDS.392, Klebsiella_michiganensis_10_5250__.RAST.CDS.4117, Klebsiella_michiganensis_10_5250__.RAST.CDS.4124, Klebsiella_michiganensis_10_5250__.RAST.CDS.4125, Klebsiella_michiganensis_10_5250__.RAST.CDS.4126, Klebsiella_michiganensis_10_5250__.RAST.CDS.4122, Klebsiella_michiganensis_10_5250__.RAST.CDS.4123, Klebsiella_michiganensis_10_5250__.RAST.CDS.4121, Klebsiella_michiganensis_10_5250__.RAST.CDS.2076, Klebsiella_michiganensis_10_5250__.RAST.CDS.790, Klebsiella_michiganensis_10_5250__.RAST.CDS.4911, Klebsiella_michiganensis_10_5250__.RAST.CDS.5373, Klebsiella_michiganensis_10_5250__.RAST.CDS.5325, Klebsiella_michiganensis_10_5250__.RAST.CDS.808, Klebsiella_michiganensis_10_5250__.RAST.CDS.4748, Klebsiella_michiganensis_10_5250__.RAST.CDS.2624, Klebsiella_michiganensis_10_5250__.RAST.CDS.4730, Klebsiella_michiganensis_10_5250__.RAST.CDS.3601, Klebsiella_michiganensis_10_5250__.RAST.CDS.4913, Klebsiella_michiganensis_10_5250__.RAST.CDS.5130, Klebsiella_michiganensis_10_5250__.RAST.CDS.4082, Klebsiella_michiganensis_10_5250__.RAST.CDS.2154, Klebsiella_michiganensis_10_5250__.RAST.CDS.3760, Klebsiella_michiganensis_10_5250__.RAST.CDS.1471